Organism: Rattus norvegicus
EC: 3.5.1.12

## Reactions catalysed
Biocytin + Water => Biotin + L-Lysine

## Function
Catalytic release of biotin from biocytin, the product of biotin-dependent carboxylases degradation.

Enzyme or complex: Biotinidase (Btd, UniProt Q5FVF9)